Pathway: Propanoate metabolism - Affinundibacterium cyanobacteriorum
KEGG pathway ucy00640
Organism: Affinundibacterium cyanobacteriorum (Prokaryotes > Bacteria > Betaproteobacteria > Affinundibacterium)
Genes are placed on KEGG's reference pathway by orthology. The organism may not use every step.
Only part of this genome's gene assignments is listed here.
Class: Metabolism > Carbohydrate metabolism

[Methylcitrate cycle (module M00982, complete in this genome)]
1. Oxaloacetate + Propanoyl-CoA <=> 2-Methylcitrate. 2-Methylcitrate + CoA <=> Propanoyl-CoA + Oxaloacetate + H2O (R00931, EC 2.3.3.5). Catalysed by 2-methylcitrate synthase: prpC (RF679_05500).
2. 2-Methylcitrate => 2-Methyl-trans-aconitate. 2-Methylcitrate <=> 2-Methyl-trans-aconitate + H2O (R11263, EC 4.2.1.117). Catalysed by 2-methylcitrate dehydratase (2-methyl-trans-aconitate forming): acnD (RF679_05505).
3. 2-Methyl-trans-aconitate <=> (Z)-But-2-ene-1,2,3-tricarboxylate (R11264, EC 5.3.3.-). Catalysed by 2-methylaconitate isomerase: prpF (RF679_05515).
4. (Z)-But-2-ene-1,2,3-tricarboxylate <=> (2S,3R)-3-Hydroxybutane-1,2,3-tricarboxylate. (2S,3R)-3-Hydroxybutane-1,2,3-tricarboxylate <=> (Z)-But-2-ene-1,2,3-tricarboxylate + H2O (R04425, EC 4.2.1.99). Catalysed by aconitate hydratase A / 2-methylisocitrate dehydratase: acnA (RF679_09810).
5. (2S,3R)-3-Hydroxybutane-1,2,3-tricarboxylate <=> Succinate. (2S,3R)-3-Hydroxybutane-1,2,3-tricarboxylate <=> Pyruvate + Succinate (R00409, EC 4.1.3.30). Catalysed by isocitrate/methylisocitrate lyase: aceA (RF679_10190); methylisocitrate lyase: prpB (RF679_05495).
6. Succinate => Fumarate. Quinone + Succinate <=> Hydroquinone + Fumarate (R02164, EC 1.3.5.1). Catalysed by succinate dehydrogenase flavoprotein subunit: sdhA (RF679_09775); succinate dehydrogenase cytochrome b subunit: sdhC (RF679_09785); succinate dehydrogenase membrane anchor subunit: sdhD (RF679_09780).
7. Fumarate => (S)-Malate. (S)-Malate <=> Fumarate + H2O (R01082, EC 4.2.1.2). Catalysed by fumarate hydratase, class I: RF679_07670.
8. (S)-Malate => Oxaloacetate. Reaction R00342 or R00361.

[Further reactions]
- Propenoyl-CoA <=> 3-Hydroxypropionyl-CoA. 3-Hydroxypropionyl-CoA <=> Propenoyl-CoA + H2O (R03045, EC 4.2.1.17). Catalysed by enoyl-CoA hydratase: RF679_03050.
- Propanoyl-CoA <=> Propionyladenylate. Propionyladenylate + CoA <=> AMP + Propanoyl-CoA (R00926, EC 6.2.1.1). Catalysed by acetyl-CoA synthetase: acs (RF679_07680).
- Propionyladenylate <=> Propanoate. ATP + Propanoate <=> Diphosphate + Propionyladenylate (R01354, EC 6.2.1.1). Catalysed by acetyl-CoA synthetase: acs.
- Enzyme N6-(S-propyldihydrolipoyl)lysine => Enzyme N6-(dihydrolipoyl)lysine + Propanoyl-CoA. Propanoyl-CoA + Enzyme N6-(dihydrolipoyl)lysine <=> CoA + Enzyme N6-(S-propyldihydrolipoyl)lysine (R10998, EC 2.3.1.168). Catalysed by 2-oxoisovalerate dehydrogenase E2 component (dihydrolipoyl transacylase): RF679_16835.
- Enzyme N6-(dihydrolipoyl)lysine => Enzyme N6-(lipoyl)lysine. Enzyme N6-(dihydrolipoyl)lysine + NAD+ <=> Enzyme N6-(lipoyl)lysine + NADH + H+ (R07618, EC 1.8.1.4). Catalysed by dihydrolipoyl dehydrogenase: lpdA (RF679_07605), lpdA (RF679_09740), lpdA (RF679_16840).
- 3-Oxopropanoate <=> beta-Alanine. L-Alanine + 3-Oxopropanoate <=> Pyruvate + beta-Alanine (R00907, EC 2.6.1.18). Catalysed by beta-alanine--pyruvate transaminase: RF679_08915.
- Acetyl-CoA => Malonyl-CoA. ATP + Acetyl-CoA + HCO3- <=> ADP + Orthophosphate + Malonyl-CoA (R00742, EC 6.4.1.2). Catalysed by acetyl-CoA carboxylase, biotin carboxylase subunit: accC (RF679_12525); acetyl-CoA carboxylase carboxyl transferase subunit beta: accD (RF679_10170); acetyl-CoA carboxylase biotin carboxyl carrier protein: accB (RF679_12520).
- Succinate <=> Succinyl-CoA. ATP + Succinate + CoA <=> ADP + Orthophosphate + Succinyl-CoA (R00405, EC 6.2.1.5). Catalysed by succinyl-CoA synthetase alpha subunit: sucD (RF679_05030); succinyl-CoA synthetase beta subunit: sucC (RF679_05025).

[Modules complete in this genome]
- Methylcitrate cycle (M00982)
